A KEGG organism pathway
Organism: Scyliorhinus canicula (smaller spotted catshark) (Eukaryotes > Animals > other Vertebrates > Cartilaginous fishes)
The steps and any description are KEGG's general ones. This genome's genes are matched to them by orthology.

[Reaction sequence 1 (genes listed for only part of it)]
1. Propanoyl-CoA <=> Propenoyl-CoA. Electron-transferring flavoprotein + Propanoyl-CoA <=> Reduced electron-transferring flavoprotein + Propenoyl-CoA (R04432, EC 1.3.8.1). Catalysed by butyryl-CoA dehydrogenase: acads (119963060). Alternatively: Propanoyl-CoA + Oxygen <=> Propenoyl-CoA + Hydrogen peroxide (R12356, EC 1.3.3.6). Catalysed by acyl-CoA oxidase: acox1 (119953265), acox3 (119963286).
2. Propenoyl-CoA <=> 3-Hydroxypropionyl-CoA. 3-Hydroxypropionyl-CoA <=> Propenoyl-CoA + H2O (R03045, EC 4.2.1.17). Catalysed by enoyl-CoA hydratase: echs1 (119956078); enoyl-CoA hydratase / long-chain 3-hydroxyacyl-CoA dehydrogenase: 119967472.
3. 3-Hydroxypropionyl-CoA => 3-Hydroxypropanoate. 3-Hydroxypropanoate + CoA <=> 3-Hydroxypropionyl-CoA + H2O (R03158, EC 3.1.2.4). Catalysed by 3-hydroxyisobutyryl-CoA hydrolase: hibch (119961807).
4. 3-Hydroxypropanoate <=> 3-Oxopropanoate. Reaction R01608. No gene is listed for this step.
5. 3-Oxopropanoate => Acetyl-CoA. 3-Oxopropanoate + CoA + NAD+ <=> Acetyl-CoA + CO2 + NADH + H+ (R00705, EC 1.2.1.18, 1.2.1.27). Catalysed by malonate-semialdehyde dehydrogenase (acetylating) / methylmalonate-semialdehyde dehydrogenase: aldh6a1 (119951043). Alternatively: 3-Oxopropanoate + CoA + NADP+ <=> Acetyl-CoA + CO2 + NADPH + H+ (R00706, EC 1.2.1.18). Catalysed by malonate-semialdehyde dehydrogenase (acetylating) / methylmalonate-semialdehyde dehydrogenase: aldh6a1.

[Reaction sequence 2 (genes listed for only part of it)]
1. Propanoyl-CoA => (S)-Methylmalonyl-CoA. ATP + Propanoyl-CoA + HCO3- <=> ADP + Orthophosphate + (S)-Methylmalonyl-CoA (R01859, EC 6.4.1.3). Catalysed by propionyl-CoA carboxylase alpha subunit: pcca (119977250); propionyl-CoA carboxylase beta subunit: pccb (119976799).
2. (S)-Methylmalonyl-CoA <=> (R)-Methylmalonyl-CoA. Reaction R02765. No gene is listed for this step.
3. (R)-Methylmalonyl-CoA <=> Succinyl-CoA (R00833, EC 5.4.99.2). Catalysed by methylmalonyl-CoA mutase: mmut (119967417).

[Further reactions]
- Propanoyl-CoA <=> Propionyladenylate. Propionyladenylate + CoA <=> AMP + Propanoyl-CoA (R00926, EC 6.2.1.1, 6.2.1.17). Catalysed by acetyl-CoA synthetase: 119951027, acss2 (119969599), acss1 (119970366), acss2l (119972275); propionyl-CoA synthetase: acss3 (119954653).
- Propionyladenylate <=> Propanoate. ATP + Propanoate <=> Diphosphate + Propionyladenylate (R01354, EC 6.2.1.1, 6.2.1.17). Catalysed by acetyl-CoA synthetase: 119951027, acss2, acss1, acss2l; propionyl-CoA synthetase: acss3.
- Thiamin diphosphate + 2-Oxobutanoate => 2-(alpha-Hydroxypropyl)thiamine diphosphate. 2-Oxobutanoate + Thiamin diphosphate <=> 2-(alpha-Hydroxypropyl)thiamine diphosphate + CO2 (R10996, EC 1.2.4.4). Catalysed by 2-oxoisovalerate dehydrogenase E1 component subunit alpha: bckdha (119957975); 2-oxoisovalerate dehydrogenase E1 component subunit beta: bckdhb (119967157).
- 2-(alpha-Hydroxypropyl)thiamine diphosphate + Enzyme N6-(lipoyl)lysine <=> Enzyme N6-(S-propyldihydrolipoyl)lysine + Thiamin diphosphate (R10997, EC 1.2.4.4). Catalysed by 2-oxoisovalerate dehydrogenase E1 component subunit alpha: bckdha; 2-oxoisovalerate dehydrogenase E1 component subunit beta: bckdhb.
- Enzyme N6-(S-propyldihydrolipoyl)lysine => Enzyme N6-(dihydrolipoyl)lysine + Propanoyl-CoA. Propanoyl-CoA + Enzyme N6-(dihydrolipoyl)lysine <=> CoA + Enzyme N6-(S-propyldihydrolipoyl)lysine (R10998, EC 2.3.1.168). Catalysed by 2-oxoisovalerate dehydrogenase E2 component (dihydrolipoyl transacylase): dbt (119964785).
- Enzyme N6-(dihydrolipoyl)lysine => Enzyme N6-(lipoyl)lysine. Enzyme N6-(dihydrolipoyl)lysine + NAD+ <=> Enzyme N6-(lipoyl)lysine + NADH + H+ (R07618, EC 1.8.1.4). Catalysed by dihydrolipoyl dehydrogenase: dld (119973777).
- beta-Alanine <=> 3-Oxopropanoate. beta-Alanine + 2-Oxoglutarate <=> 3-Oxopropanoate + L-Glutamate (R00908, EC 2.6.1.19). Catalysed by 4-aminobutyrate aminotransferase / (S)-3-amino-2-methylpropionate transaminase: abat (119979055).
- Acetyl-CoA => Malonyl-CoA. ATP + Acetyl-CoA + HCO3- <=> ADP + Orthophosphate + Malonyl-CoA (R00742, EC 6.4.1.2). Catalysed by acetyl-CoA carboxylase / biotin carboxylase 2: acacb (119975920); acetyl-CoA carboxylase / biotin carboxylase 1: acaca (119974921).
- Malonyl-CoA => Acetyl-CoA. Malonyl-CoA <=> Acetyl-CoA + CO2 (R00233, EC 4.1.1.9). Catalysed by malonyl-CoA decarboxylase: mlycd (119971151).
- (S)-Methylmalonyl-CoA => Propanoyl-CoA. (S)-Methylmalonyl-CoA <=> Propanoyl-CoA + CO2 (R00923, EC 4.1.1.-). Catalysed by ethylmalonyl-CoA/methylmalonyl-CoA decarboxylase: echdc1 (119967356).
- (S)-Methylmalonate semialdehyde => Propanoyl-CoA. (S)-Methylmalonate semialdehyde + CoA + NAD+ <=> Propanoyl-CoA + CO2 + NADH + H+ (R00935, EC 1.2.1.27). Catalysed by malonate-semialdehyde dehydrogenase (acetylating) / methylmalonate-semialdehyde dehydrogenase: aldh6a1.
- Succinate <=> Succinyl-CoA. GTP + Succinate + CoA <=> GDP + Orthophosphate + Succinyl-CoA (R00432, EC 6.2.1.4). Catalysed by succinyl-CoA synthetase alpha subunit: suclg1 (119963874); succinyl-CoA synthetase beta subunit: 119952476, 119969267, suclg2 (119973091).
- 2-Hydroxybutanoic acid <=> 2-Oxobutanoate. 2-Hydroxybutanoic acid + NAD+ <=> 2-Oxobutanoate + NADH + H+ (R01000, EC 1.1.1.27). Catalysed by L-lactate dehydrogenase: ldhbb (119971687), 119971980, 119973280.

This pathway is Propanoate metabolism - Scyliorhinus canicula (smaller spotted catshark).
KEGG pathway scau00640
Class: Metabolism > Carbohydrate metabolism
